A KEGG organism pathway
Organism: Malassezia sympodialis (Eukaryotes > Fungi > Basidiomycetes > Malasseziomycetes)
Projected from a reference pathway through KEGG orthologs, so not all of it need apply to this organism.

Reaction sequence 1 (genes listed for only part of it)
Step 1: L-Glutamate => L-Glutamyl-tRNA(Glu). tRNA(Glu) + L-Glutamate + ATP <=> L-Glutamyl-tRNA(Glu) + Diphosphate + AMP (R05578, EC 6.1.1.17). Catalysed by glutamyl-tRNA synthetase: MSY001_1127, MSY001_3123.
Step 2: L-Glutamyl-tRNA(Glu) => (S)-4-Amino-5-oxopentanoate. Reaction R04109. No gene is listed for this step.
Step 3: (S)-4-Amino-5-oxopentanoate => 5-Aminolevulinate. Reaction R02272. No gene is listed for this step.
Step 4: 5-Aminolevulinate => Porphobilinogen. 2 5-Aminolevulinate <=> Porphobilinogen + 2 H2O (R00036, EC 4.2.1.24). Catalysed by porphobilinogen synthase: MSY001_0612.
Step 5: Porphobilinogen => Hydroxymethylbilane. 4 Porphobilinogen + H2O <=> Hydroxymethylbilane + 4 Ammonia (R00084, EC 2.5.1.61). Catalysed by hydroxymethylbilane synthase: MSY001_0752.
Step 6: Hydroxymethylbilane => Uroporphyrinogen III. Reaction R03165. No gene is listed for this step.
Step 7: Uroporphyrinogen III => Coproporphyrinogen III. Uroporphyrinogen III <=> Coproporphyrinogen III + 4 CO2 (R03197, EC 4.1.1.37). Catalysed by uroporphyrinogen decarboxylase: MSY001_2025.
Step 8: Coproporphyrinogen III => Protoporphyrinogen IX. Coproporphyrinogen III + Oxygen <=> Protoporphyrinogen IX + 2 CO2 + 2 H2O (R03220, EC 1.3.3.3). Catalysed by coproporphyrinogen III oxidase: MSY001_0649.
Step 9: Protoporphyrinogen IX => Protoporphyrin. Protoporphyrinogen IX + 3 Oxygen <=> Protoporphyrin + 3 Hydrogen peroxide (R03222, EC 1.3.3.4). Catalysed by protoporphyrinogen/coproporphyrinogen III oxidase: MSY001_2691.
Step 10: Protoporphyrin => Heme. Protoporphyrin + Fe2+ <=> Heme + 2 H+ (R00310, EC 4.98.1.1). Catalysed by protoporphyrin/coproporphyrin ferrochelatase: MSY001_0156.

Reaction sequence 2 (genes listed for only part of it)
Step 1: L-Glutamyl-tRNA(Glu) => (S)-4-Amino-5-oxopentanoate. Reaction R04109. No gene is listed for this step.
Step 2: (S)-4-Amino-5-oxopentanoate => 5-Aminolevulinate. Reaction R02272. No gene is listed for this step.
Step 3: 5-Aminolevulinate => Porphobilinogen. Reaction R00036 (MSY001_0612), as in step 4 of reaction sequence 1.
Step 4: Porphobilinogen => Hydroxymethylbilane. Reaction R00084 (MSY001_0752), as in step 5 of reaction sequence 1.
Step 5: Hydroxymethylbilane => Uroporphyrinogen III. Reaction R03165. No gene is listed for this step.
Step 6: Uroporphyrinogen III => Precorrin 2. 2 S-Adenosyl-L-methionine + Uroporphyrinogen III <=> 2 S-Adenosyl-L-homocysteine + Precorrin 2 (R03194, EC 2.1.1.107). Catalysed by uroporphyrin-III C-methyltransferase: MSY001_1511.
Step 7: Precorrin 2 => Sirohydrochlorin. Precorrin 2 + NAD+ <=> Sirohydrochlorin + NADH + H+ (R03947, EC 1.3.1.76). Catalysed by precorrin-2 dehydrogenase / sirohydrochlorin ferrochelatase: MSY001_1924.
Step 8: Sirohydrochlorin => Siroheme. Siroheme + 2 H+ <=> Fe2+ + Sirohydrochlorin (R02864, EC 4.99.1.4). Catalysed by precorrin-2 dehydrogenase / sirohydrochlorin ferrochelatase: MSY001_1924.

Reaction sequence 3 (genes listed for only part of it)
Step 1: L-Glutamyl-tRNA(Glu) => (S)-4-Amino-5-oxopentanoate. Reaction R04109. No gene is listed for this step.
Step 2: (S)-4-Amino-5-oxopentanoate => 5-Aminolevulinate. Reaction R02272. No gene is listed for this step.
Step 3: 5-Aminolevulinate => Porphobilinogen. Reaction R00036 (MSY001_0612), as in step 4 of reaction sequence 1.
Step 4: Porphobilinogen => Hydroxymethylbilane. Reaction R00084 (MSY001_0752), as in step 5 of reaction sequence 1.
Step 5: Hydroxymethylbilane => Uroporphyrinogen III. Reaction R03165. No gene is listed for this step.
Step 6: Uroporphyrinogen III => Coproporphyrinogen III. Reaction R03197 (MSY001_2025), as in step 7 of reaction sequence 1.
Step 7: Coproporphyrinogen III => Coproporphyrin III. Coproporphyrinogen III + 3 Oxygen <=> Coproporphyrin III + 3 Hydrogen peroxide (R04178, EC 1.3.3.15). Catalysed by protoporphyrinogen/coproporphyrinogen III oxidase: MSY001_2691.
Step 8: Coproporphyrin III => Fe-coproporphyrin III. Fe-coproporphyrin III + 2 H+ <=> Coproporphyrin III + Fe2+ (R11329, EC 4.99.1.9). Catalysed by protoporphyrin/coproporphyrin ferrochelatase: MSY001_0156.
Step 9: Fe-coproporphyrin III => Heme. Reaction R11522. No gene is listed for this step.

Further reactions
- Glycine => 5-Aminolevulinate. Succinyl-CoA + Glycine <=> 5-Aminolevulinate + CoA + CO2 (R00830, EC 2.3.1.37). Catalysed by 5-aminolevulinate synthase: MSY001_1223.
- Uroporphyrinogen I => Coproporphyrinogen I. Uroporphyrinogen I <=> Coproporphyrinogen I + 4 CO2 (R04972, EC 4.1.1.37). Catalysed by uroporphyrinogen decarboxylase: MSY001_2025.
- Heme => Cytochrome c. Cytochrome c <=> Apocytochrome c + Heme (R02480, EC 4.4.1.17). Catalysed by cytochrome c heme-lyase: MSY001_0021, MSY001_2210.
- Heme => Heme O. Heme + H2O + trans,trans-Farnesyl diphosphate <=> Heme O + Diphosphate (R07411, EC 2.5.1.141). Catalysed by heme o synthase: MSY001_1715.
- Heme O => Heme A. Heme O + H2O + 2 Acceptor <=> Heme A + 2 Reduced acceptor (R07412, EC 1.17.99.9). Catalysed by heme a synthase: MSY001_2004.

The pathway described above: Porphyrin metabolism - Malassezia sympodialis
KEGG pathway msym00860
Class: Metabolism > Metabolism of cofactors and vitamins
